12 > 4 > 1 > 2 > 3 > 1
Solanum tuberosum, MapMan bin assignment (Mercator4 v7, UniTato)

Identifier: 12.4.1.2.3.1
Parent bin: Cell division > cytokinesis > preprophase microtubule organization > TON1-TRM-PP2A (TTP) preprophase band formation complex > PP2A protein phosphatase subcomplex

Genes assigned to this bin (6):
- Soltu.DM.01G001500
- Soltu.DM.01G013460
- Soltu.DM.04G000130
- Soltu.DM.01G028660
- Soltu.DM.05G006870
- Soltu.DM.01G010360
